Pathway: Glutathione metabolism - Atlantibacter hermannii
KEGG pathway ahn00480
Organism: Atlantibacter hermannii (Prokaryotes > Bacteria > Enterobacteria > Atlantibacter)
The steps and any description are KEGG's general ones. This genome's genes are matched to them by orthology.
Class: Metabolism > Metabolism of other amino acids

Glutathione biosynthesis, glutamate => glutathione (module M00118, complete in this genome):
(1) L-Glutamate => gamma-L-Glutamyl-L-cysteine. ATP + L-Glutamate + L-Cysteine <=> ADP + Orthophosphate + gamma-L-Glutamyl-L-cysteine (R00894, EC 6.3.2.2). Catalysed by glutamate---cysteine ligase: gshA_2 (NCTC12129_03926); glutamate---cysteine ligase / carboxylate-amine ligase: ybdK (NCTC12129_03620).
(2) gamma-L-Glutamyl-L-cysteine => Glutathione. ATP + gamma-L-Glutamyl-L-cysteine + Glycine <=> ADP + Orthophosphate + Glutathione (R00497, EC 6.3.2.3). Catalysed by glutathione synthase: gshB_1 (NCTC12129_04140).

Further reactions:
* 5-Oxoproline => L-Glutamate. ATP + 5-Oxoproline + 2 H2O <=> ADP + Orthophosphate + L-Glutamate (R00251, EC 3.5.2.9). Catalysed by 5-oxoprolinase (ATP-hydrolysing) subunit A: ybgL (NCTC12129_03500); 5-oxoprolinase (ATP-hydrolysing) subunit B: ybgJ (NCTC12129_03502); 5-oxoprolinase (ATP-hydrolysing) subunit C: NCTC12129_03501.
* NADPH + Glutathione disulfide => NADP+ + Glutathione. 2 Glutathione + NADP+ <=> Glutathione disulfide + NADPH + H+ (R00115, EC 1.8.1.7). Catalysed by glutathione reductase (NADPH): gor (NCTC12129_00199).
* Glutathione => Glutathione disulfide. Hydrogen peroxide + 2 Glutathione <=> Glutathione disulfide + 2 H2O (R00274, EC 1.11.1.9). Catalysed by glutathione peroxidase: btuE_2 (NCTC12129_03032), btuE_1 (NCTC12129_02301).
* Glutathione => Cys-Gly + L-Glutamate. Glutathione + H2O <=> Cys-Gly + L-Glutamate (R00494, EC 3.4.19.13). Catalysed by gamma-glutamyltranspeptidase / glutathione hydrolase: ggt (NCTC12129_00339).
* Cys-Gly => Glycine + L-Cysteine. Cys-Gly + H2O <=> L-Cysteine + Glycine (R00899, EC 3.4.11.1, 3.4.11.2, 3.4.11.23, 3.4.13.-). Catalysed by leucyl aminopeptidase: pepA (NCTC12129_00592); aminopeptidase N: pepN (NCTC12129_01870); dipeptidase D: pepD (NCTC12129_01040); PepB aminopeptidase: pepB (NCTC12129_01303).
* Glutathione + L-Amino acid => (5-L-Glutamyl)-L-amino acid + Cys-Gly. Glutathione + L-Amino acid <=> Cys-Gly + (5-L-Glutamyl)-L-amino acid (R01262, EC 2.3.2.2). Catalysed by gamma-glutamyltranspeptidase / glutathione hydrolase: ggt.
* RX + Glutathione => R-S-Glutathione. RX + Glutathione <=> Halide + R-S-Glutathione (R03522, EC 2.5.1.18). Catalysed by glutathione S-transferase: yliJ_1 (NCTC12129_01144), gst_1 (NCTC12129_02366), yfcG_2 (NCTC12129_04569), yfcF (NCTC12129_01511).
* R-S-Glutathione => R-S-Cysteinylglycine + L-Glutamate. R-S-Glutathione + H2O <=> R-S-Cysteinylglycine + L-Glutamate (R03916, EC 2.3.2.2). Catalysed by gamma-glutamyltranspeptidase / glutathione hydrolase: ggt.
* R-S-Cysteinylglycine => S-Substituted L-cysteine + Glycine. R-S-Cysteinylglycine + H2O <=> S-Substituted L-cysteine + Glycine (R04951, EC 3.4.11.1, 3.4.11.2, 3.4.11.23, 3.4.13.-). Catalysed by leucyl aminopeptidase: pepA; aminopeptidase N: pepN; dipeptidase D: pepD; PepB aminopeptidase: pepB.
* Glutathione <=> Cys-Gly + 5-Oxoproline (R11861, EC 4.3.2.7). Catalysed by glutathione-specific gamma-glutamylcyclotransferase: chaC (NCTC12129_03006).
* NADP+ => NADPH. Isocitrate + NADP+ <=> 2-Oxoglutarate + CO2 + NADPH + H+ (R00267, EC 1.1.1.42). Catalysed by isocitrate dehydrogenase: icdA (NCTC12129_02174).
* NADP+ => NADPH. 6-Phospho-D-gluconate + NADP+ <=> D-Ribulose 5-phosphate + CO2 + NADPH + H+ (R01528, EC 1.1.1.44). Catalysed by 6-phosphogluconate dehydrogenase: gnd (NCTC12129_03339).
* NADP+ => NADPH. beta-D-Glucose 6-phosphate + NADP+ <=> D-Glucono-1,5-lactone 6-phosphate + NADPH + H+ (R02736, EC 1.1.1.363, 1.1.1.49). Catalysed by glucose-6-phosphate 1-dehydrogenase: zwf (NCTC12129_01991).
* L-Ornithine => Putrescine. L-Ornithine <=> Putrescine + CO2 (R00670, EC 4.1.1.17). Catalysed by ornithine decarboxylase: speC_2 (NCTC12129_03513), speC_1 (NCTC12129_00870).
* Putrescine => Spermidine. S-Adenosylmethioninamine + Putrescine <=> 5'-Methylthioadenosine + Spermidine (R01920, EC 2.5.1.16). Catalysed by spermidine synthase: speE (NCTC12129_00918).
* Cadaverine => Aminopropylcadaverine. S-Adenosylmethioninamine + Cadaverine <=> 5'-Methylthioadenosine + Aminopropylcadaverine (R08359, EC 2.5.1.16). Catalysed by spermidine synthase: speE.

Modules complete in this genome:
* Glutathione biosynthesis, glutamate => glutathione (M00118)
